EMBL GEMs Brevundimonas aveniformis DSM 17977: PHAs Metabolism
Organism: Brevundimonas aveniformis DSM 17977
16 reactions and 2 genes.
The model file names no subsystems; reactions are grouped by the subsystem or pathway that their identifiers have in BiGG, VMH, KEGG or MetaCyc, so a group may be only a fragment of its pathway.

reaction | equation | compartment | EC | gene rule | PMID
3 Hydroxyacyl ACPCoA Transacylase | (R)-3-Hydroxydodecanoyl-[acyl-carrier protein] + CoA <=> Acyl carrier protein + (R)-3-Hydroxydodecanoyl-CoA | cytosol | - | - | -
PHAPC120 | (R)-3-Hydroxydodecanoyl-CoA + Medium-chain length Polyhydroxyalkanoate growing. => CoA + C12:0-Medium-chain length Polyhydroxyalkanoate. | cytosol | - | WP_051257078.1 | -
DPHAPC120 | CoA + C12:0-Medium-chain length Polyhydroxyalkanoate. => (R)-3-Hydroxydodecanoyl-CoA + Medium-chain length Polyhydroxyalkanoate growing. | cytosol | - | - | -
R  Hydroxyacyl CoANADP oxidoreductase | 3-Oxododecanoyl-CoA + H+ + NADPH <=> NADP+ + (R)-3-Hydroxydodecanoyl-CoA | cytosol | - | WP_029086724.1 | -
PHAPC100 | (R)-Hydroxydecanoyl-CoA + Medium-chain length Polyhydroxyalkanoate growing. => CoA + C10:0-Medium-chain length Polyhydroxyalkanoate. | cytosol | - | WP_051257078.1 | -
DPHAPC100 | CoA + C10:0-Medium-chain length Polyhydroxyalkanoate. => (R)-Hydroxydecanoyl-CoA + Medium-chain length Polyhydroxyalkanoate growing. | cytosol | - | - | -
PHAPC121 | (R)-Hydroxydodecanoyl-5-en-CoA + Medium-chain length Polyhydroxyalkanoate growing. => CoA + C12:1-Medium-chain length Polyhydroxyalkanoate. | cytosol | - | WP_051257078.1 | -
DPHAPC121 | CoA + C12:1-Medium-chain length Polyhydroxyalkanoate. => (R)-Hydroxydodecanoyl-5-en-CoA + Medium-chain length Polyhydroxyalkanoate growing. | cytosol | - | - | -
PHAPC140 | (R)-3-hydroxytetradecanoyl-coa + Medium-chain length Polyhydroxyalkanoate growing. => CoA + C14:0-Medium-chain length Polyhydroxyalkanoate. | cytosol | - | WP_051257078.1 | -
DPHAPC140 | CoA + C14:0-Medium-chain length Polyhydroxyalkanoate. => (R)-3-hydroxytetradecanoyl-coa + Medium-chain length Polyhydroxyalkanoate growing. | cytosol | - | - | -
PHAPC141 | (R)-3-hydroxy-cis-myristol-7-eoyl-CoA + Medium-chain length Polyhydroxyalkanoate growing. => CoA + C14:1-Medium-chain length Polyhydroxyalkanoate. | cytosol | - | WP_051257078.1 | -
DPHAPC141 | CoA + C14:1-Medium-chain length Polyhydroxyalkanoate. => (R)-3-hydroxy-cis-myristol-7-eoyl-CoA + Medium-chain length Polyhydroxyalkanoate growing. | cytosol | - | - | -
PHAPC60 | (R)-Hydroxyhexanoyl-CoA + Medium-chain length Polyhydroxyalkanoate growing. => CoA + C6:0-Medium-chain length Polyhydroxyalkanoate | cytosol | - | WP_051257078.1 | -
DPHAPC60 | CoA + C6:0-Medium-chain length Polyhydroxyalkanoate => (R)-Hydroxyhexanoyl-CoA + Medium-chain length Polyhydroxyalkanoate growing. | cytosol | - | - | -
PHAPC80 | (R)-Hydroxyoctanoyl-CoA + Medium-chain length Polyhydroxyalkanoate growing. => CoA + C8:0-Medium-chain length Polyhydroxyalkanoate. | cytosol | - | WP_051257078.1 | -
DPHAPC80 | CoA + C8:0-Medium-chain length Polyhydroxyalkanoate. => (R)-Hydroxyoctanoyl-CoA + Medium-chain length Polyhydroxyalkanoate growing. | cytosol | - | - | -